# Caprolactam degradation - Arenibacter antarcticus
KEGG pathway aanr00930
Organism: Arenibacter antarcticus (Prokaryotes > Bacteria > Bacteroidota > Arenibacter)
Derived from the reference map by orthology, which does not show that the pathway is active here.
Only part of this genome's gene assignments is listed here.
Class: Metabolism > Xenobiotics biodegradation and metabolism

## Reactions
  epsilon-Caprolactone => 6-Hydroxyhexanoic acid. epsilon-Caprolactone + H2O <=> 6-Hydroxyhexanoic acid (R03751, EC 3.1.1.17). Catalysed by gluconolactonase: gnl (KCTC52924_02475).
